# Nitrogen metabolism - Tinamus guttatus (white-throated tinamou)
KEGG pathway tgt00910
Organism: Tinamus guttatus (white-throated tinamou) (Eukaryotes > Animals > Birds > Palaeognathae)
Derived from the reference map by orthology, which does not show that the pathway is active here.
Only part of this genome's gene assignments is listed here.
Class: Metabolism > Energy metabolism

Reactions
- Ammonia => Carbamoyl phosphate. 2 ATP + Ammonia + CO2 + H2O <=> 2 ADP + Orthophosphate + Carbamoyl phosphate (R00149, EC 6.3.4.16). Catalysed by carbamoyl-phosphate synthase (ammonia): CPS1 (104578213).
- Ammonia => L-Glutamine. ATP + L-Glutamate + Ammonia <=> ADP + Orthophosphate + L-Glutamine (R00253, EC 6.3.1.2). Catalysed by glutamine synthetase: 104568594, GLUL (104581056).
- L-Glutamate <=> Ammonia. L-Glutamate + NAD+ + H2O <=> 2-Oxoglutarate + Ammonia + NADH + H+ (R00243, EC 1.4.1.3). Catalysed by glutamate dehydrogenase (NAD(P)+): GLUD1 (104569419).
- L-Glutamate <=> Ammonia. L-Glutamate + NADP+ + H2O <=> 2-Oxoglutarate + Ammonia + NADPH + H+ (R00248, EC 1.4.1.3). Catalysed by glutamate dehydrogenase (NAD(P)+): GLUD1.
- CO2 => HCO3-. HCO3- + H+ <=> CO2 + H2O (R10092, EC 4.2.1.1). Catalysed by carbonic anhydrase: CA9 (104564765), 104567401, CA6 (104568660), 104568899, 104569400, CA8 (104569501), CA12 (104572396), CA5A (104576429), CA7 (104577396), 104580126, 104580128, 104580129; carbonic anhydrase 2: CA2 (104573108); carbonic anhydrase 4: CA4 (104569338).
